Pyridoxal 5'-phosphate biosynthesis in Rubrobacter tropicus

Class: Cofactor biosynthesis. Proteins placed by automatic annotation (unreviewed entries).

Member: pyridoxal 5'-phosphate synthase (glutamine hydrolyzing) (EC 4.3.3.6). Genes: pdxS (GBA63_09655, A0A6G8Q8T3)
  aldehydo-D-ribose 5-phosphate + D-glyceraldehyde 3-phosphate + L-glutamine = pyridoxal 5'-phosphate + L-glutamate + phosphate + 3 H2O + H(+) [RHEA:31507]
Member: pyridoxal 5'-phosphate synthase (glutamine hydrolyzing) (EC 4.3.3.6); glutaminase (EC 3.5.1.2). Genes: pdxT (GBA63_09660, A0A6G8Q8X3)
  aldehydo-D-ribose 5-phosphate + D-glyceraldehyde 3-phosphate + L-glutamine = pyridoxal 5'-phosphate + L-glutamate + phosphate + 3 H2O + H(+) [RHEA:31507]
  L-glutamine + H2O = L-glutamate + NH4(+) [RHEA:15889]
